5-phospho-alpha-D-ribose 1-diphosphate biosynthesis in Marinomonas balearica

Class: Metabolic intermediate biosynthesis. Proteins placed by automatic annotation (unreviewed entries).

Sub-pathway: 5-phospho-alpha-D-ribose 1-diphosphate from D-ribose 5-phosphate (route I)
Step 1 of 1: ribose-phosphate diphosphokinase (EC 2.7.6.1). Genes: prs (DFP79_3052, A0A4V3CG60)
  D-ribose 5-phosphate + ATP = 5-phospho-alpha-D-ribose 1-diphosphate + AMP + H(+) [RHEA:15609]
